# Biosynthesis of enediyne antibiotics - Nocardia nova
KEGG pathway nno01059
Organism: Nocardia nova (Prokaryotes > Bacteria > Actinomycetota > Nocardia)
Projected from a reference pathway through KEGG orthologs, so not all of it need apply to this organism.
Class: Metabolism > Metabolism of terpenoids and polyketides

Enediyne natural products are potent antitumor antibiotics produced by a variety of Actinomycetes. Enediyne has a unique structure consisting of three building blocks: aromatic, sugar and enediyne core. The enediyne core contains two acetylenic groups conjugated to a double bond in a 9- or 10-membered ring, and it is synthesized by an iterative type I polyketide synthase and other tailoring proteins. The 10-membered enediyne such as calicheamicin also contains an allylic trisulfide group, which acts as a trigger for diradical formation. This diagram shows the biosynthesis of C-1027, maduropeptin, neocarzinostatin, kedarcidin and calicheamicin. Some aromatic moieties are synthesized via iterative type I polyketide synthases, and others are derived from chorismate and aromatic amino acids such as tyrosine and azatyrosine. Finally, the aromatic and sugar building blocks are attached to the enediyne core by acyltransferases, condensation enzymes and glucosyltransferases.

Neocarzinostatin naphthoate moiety biosynthesis, malonyl-CoA => 2-hydroxy-5-methyl-1-naphthoate => 2-hydroxy-7-methoxy-5-methyl-1-naphthoyl-CoA (module M00830, partly present):
1. Malonyl-CoA => 2-Hydroxy-5-methyl-1-naphthoate. Reaction R11125. No gene is listed for this step.
2. 2-Hydroxy-5-methyl-1-naphthoate => 2,7-Dihydroxy-5-methyl-1-naphthoate. 2-Hydroxy-5-methyl-1-naphthoate + 2 Reduced ferredoxin + 2 H+ + Oxygen <=> 2,7-Dihydroxy-5-methyl-1-naphthoate + 2 Oxidized ferredoxin + H2O (R10796, EC 1.14.15.31). Catalysed by 2-hydroxy-5-methyl-1-naphthoate 7-hydroxylase: NONO_c13610, NONO_c55450, NONO_c15520.
3. 2,7-Dihydroxy-5-methyl-1-naphthoate => 2-Hydroxy-7-methoxy-5-methyl-1-naphthoate. S-Adenosyl-L-methionine + 2,7-Dihydroxy-5-methyl-1-naphthoate <=> S-Adenosyl-L-homocysteine + 2-Hydroxy-7-methoxy-5-methyl-1-naphthoate (R10963, EC 2.1.1.303). Catalysed by 2,7-dihydroxy-5-methyl-1-naphthoate 7-O-methyltransferase: NONO_c58190.
4. 2-Hydroxy-7-methoxy-5-methyl-1-naphthoate => 2-Hydroxy-7-methoxy-5-methyl-1-naphthoyl-CoA. Reaction R10771. No gene is listed for this step.

Other genes on the map:
- NONO_c75580: putative eposide hydrolase, alpha/beta hydrolase family [K21159]
- NONO_c66860: putative epoxide hydrolase, alpha/beta hydrolase family [K21159]
